# Photosynthesis > photophosphorylation > chlororespiration

Organism: Cardamine hirsuta
Source: MapMan bin assignment (PLAZA 5.0)

Photosynthesis > photophosphorylation > chlororespiration > NADH dehydrogenase-like (NDH) complex (41):
- CARHR014540
- CARHR016480
- CARHR019370
- CARHR025680
- CARHR041120
- CARHR045040
- CARHR045160
- CARHR064020
- CARHR068200
- CARHR075520
- CARHR091450
- CARHR101970
- CARHR120720
- CARHR129270
- CARHR134340
- CARHR143300
- CARHR144140
- CARHR144520
- CARHR179730
- CARHR191660
- CARHR191910
- CARHR194180
- CARHR200350
- CARHR228120
- CARHR231290
- CARHR246340
- CARHR247010
- CARHR260360
- CARHR263200
- CARHR265020
- CARHR270140
- CARHR272050
- CARHR282040
- CARHR282050
- CARHR282060
- CARHR282420
- CARHR282440
- CARHR282450
- CARHR282460
- CARHR282470
- CARHR287400

Photosynthesis > photophosphorylation > chlororespiration > non-heme diiron quinol oxidase (PTOX) (1):
- CARHR229150

Identifier: 1.1.8
Parent bin: Photosynthesis > photophosphorylation
Child terms with annotated genes: Photosynthesis > photophosphorylation > chlororespiration > NADH dehydrogenase-like (NDH) complex (41); Photosynthesis > photophosphorylation > chlororespiration > non-heme diiron quinol oxidase (PTOX) (1)
